Benzoate degradation - Pandoraea vervacti
KEGG pathway pve00362
Organism: Pandoraea vervacti (Prokaryotes > Bacteria > Betaproteobacteria > Pandoraea)
Genes are placed on KEGG's reference pathway by orthology. The organism may not use every step.
Class: Metabolism > Xenobiotics biodegradation and metabolism

Reactions
- 2-Oxo-2,3-dihydrofuran-5-acetate => 3-Oxoadipate. 2-Oxo-2,3-dihydrofuran-5-acetate + H2O <=> 3-Oxoadipate (R02991, EC 3.1.1.24). Catalysed by 3-oxoadipate enol-lactonase: UC34_02320, UC34_05465.
- Cyclohexane-1-carboxylate => trans-4-Hydroxycyclohexanecarboxylate. Cyclohexane-1-carboxylate + 2 Reduced ferredoxin + Oxygen + 2 H+ <=> trans-4-Hydroxycyclohexanecarboxylate + 2 Oxidized ferredoxin + H2O (R13327, EC 1.14.15.40). Catalysed by 3-phenylpropionate/trans-cinnamate dioxygenase ferredoxin reductase component: UC34_07190, UC34_13320; ferredoxin, 2Fe-2S: UC34_08895.
- Catechol => 2-Hydroxymuconate semialdehyde. Catechol + Oxygen <=> 2-Hydroxymuconate semialdehyde (R00816, EC 1.13.11.2). Catalysed by catechol 2,3-dioxygenase: UC34_07145.
- 2-Hydroxy-2,4-pentadienoate => 4-Hydroxy-2-oxopentanoate. 2-Hydroxy-2,4-pentadienoate + H2O <=> 4-Hydroxy-2-oxopentanoate (R02601, EC 4.2.1.80). Catalysed by 2-keto-4-pentenoate hydratase: UC34_05800, UC34_22415; 2-oxopent-4-enoate/cis-2-oxohex-4-enoate hydratase: UC34_07065.
- 4-Hydroxy-2-oxopentanoate => Acetaldehyde + Pyruvate. Acetaldehyde + Pyruvate <=> 4-Hydroxy-2-oxopentanoate (R00750, EC 4.1.3.39). Catalysed by 4-hydroxy 2-oxovalerate aldolase: UC34_07495.
- Acetaldehyde <=> Acetyl-CoA. Acetaldehyde + CoA + NAD+ <=> Acetyl-CoA + NADH + H+ (R00228, EC 1.2.1.10). Catalysed by acetaldehyde dehydrogenase: UC34_07490.
- 2-Hydroxymuconate semialdehyde => 2-Hydroxymuconate. 2-Hydroxymuconate semialdehyde + NAD+ + H2O <=> 2-Hydroxymuconate + NADH + H+ (R02762, EC 1.2.1.85). Catalysed by aminomuconate-semialdehyde/2-hydroxymuconate-6-semialdehyde dehydrogenase: UC34_03315, UC34_17030.
- 2-Hydroxymuconate <=> gamma-Oxalocrotonate (R03966, EC 5.3.2.6). Catalysed by 4-oxalocrotonate tautomerase: UC34_05795, UC34_10035, UC34_16090, UC34_19085.
- gamma-Oxalocrotonate => 2-Hydroxy-2,4-pentadienoate. gamma-Oxalocrotonate <=> 2-Hydroxy-2,4-pentadienoate + CO2 (R02602, EC 4.1.1.77). Catalysed by 2-oxo-3-hexenedioate decarboxylase: UC34_05805.
- 3-Oxoadipate => 3-Oxoadipyl-CoA. Succinyl-CoA + 3-Oxoadipate <=> Succinate + 3-Oxoadipyl-CoA (R02990, EC 2.8.3.6). Catalysed by 3-oxoadipate CoA-transferase, alpha subunit: UC34_03840; 3-oxoadipate CoA-transferase, beta subunit: UC34_03835.
- 3-Oxoadipyl-CoA => Succinyl-CoA + Acetyl-CoA. Succinyl-CoA + Acetyl-CoA <=> CoA + 3-Oxoadipyl-CoA (R00829, EC 2.3.1.16, 2.3.1.174). Catalysed by acetyl-CoA acyltransferase: UC34_04410, UC34_06780, UC34_06975, UC34_12325; 3-oxoadipyl-CoA thiolase: UC34_03830, UC34_21860.
- 3,4-Dihydroxybenzoate => 3-Carboxy-cis,cis-muconate. 3,4-Dihydroxybenzoate + Oxygen <=> 3-Carboxy-cis,cis-muconate (R01631, EC 1.13.11.3). Catalysed by protocatechuate 3,4-dioxygenase, alpha subunit: UC34_05450; protocatechuate 3,4-dioxygenase, beta subunit: UC34_05445.
- 3-Carboxy-cis,cis-muconate => 2-Carboxy-2,5-dihydro-5-oxofuran-2-acetate. 2-Carboxy-2,5-dihydro-5-oxofuran-2-acetate <=> 3-Carboxy-cis,cis-muconate (R03307, EC 5.5.1.2). Catalysed by 3-carboxy-cis,cis-muconate cycloisomerase: UC34_05455.
- 2-Carboxy-2,5-dihydro-5-oxofuran-2-acetate <=> 2-Oxo-2,3-dihydrofuran-5-acetate. 2-Carboxy-2,5-dihydro-5-oxofuran-2-acetate <=> 2-Oxo-2,3-dihydrofuran-5-acetate + CO2 (R03470, EC 4.1.1.44). Catalysed by 4-carboxymuconolactone decarboxylase: UC34_05180, UC34_05460.
- Parapyruvate => Pyruvate. Parapyruvate <=> 2 Pyruvate (R00008, EC 4.1.3.17). Catalysed by 4-hydroxy-4-methyl-2-oxoglutarate aldolase: UC34_01415.
- 4-Hydroxybenzoate <=> 3,4-Dihydroxybenzoate. 4-Hydroxybenzoate + Oxygen + NADPH + H+ <=> 3,4-Dihydroxybenzoate + NADP+ + H2O (R01298, EC 1.14.13.2). Catalysed by p-hydroxybenzoate 3-monooxygenase: UC34_05475.
- 4-Hydroxybenzoyl-CoA => 4-Hydroxybenzoate. 4-Hydroxybenzoyl-CoA + H2O <=> 4-Hydroxybenzoate + CoA (R01301, EC 3.1.2.23). Catalysed by 4-hydroxybenzoyl-CoA thioesterase: UC34_16565.
- Benzoyl-CoA => 2,3-Epoxy-2,3-dihydrobenzoyl-CoA. Benzoyl-CoA + NADPH + H+ + Oxygen <=> 2,3-Epoxy-2,3-dihydrobenzoyl-CoA + NADP+ + H2O (R09555, EC 1.14.13.208). Catalysed by benzoyl-CoA 2,3-epoxidase subunit A: UC34_17185; benzoyl-CoA 2,3-epoxidase subunit B: UC34_17190.
- 2,3-Epoxy-2,3-dihydrobenzoyl-CoA => 3,4-Didehydroadipyl-CoA semialdehyde. 2,3-Epoxy-2,3-dihydrobenzoyl-CoA + 2 H2O <=> 3,4-Didehydroadipyl-CoA semialdehyde + Formate (R09556, EC 4.1.2.44). Catalysed by benzoyl-CoA-dihydrodiol lyase: UC34_17195.
- 3,4-Didehydroadipyl-CoA semialdehyde => 3,4-Didehydroadipyl-CoA. 3,4-Didehydroadipyl-CoA semialdehyde + NADP+ + H2O <=> 3,4-Didehydroadipyl-CoA + NADPH + H+ (R09554, EC 1.2.1.77). Catalysed by 3,4-dehydroadipyl-CoA semialdehyde dehydrogenase: UC34_17210.
- 3-Hydroxypimeloyl-CoA => 3-Oxopimeloyl-CoA. 3-Hydroxypimeloyl-CoA + NAD+ <=> 3-Oxopimeloyl-CoA + NADH + H+ (R05305, EC 1.1.1.35). Catalysed by 3-hydroxyacyl-CoA dehydrogenase: UC34_04405, UC34_13745.
- 3-Oxopimeloyl-CoA => Glutaryl-CoA. 3-Oxopimeloyl-CoA + CoA <=> Glutaryl-CoA + Acetyl-CoA (R05586, EC 2.3.1.16). Catalysed by acetyl-CoA acyltransferase: UC34_04410, UC34_06780, UC34_06975, UC34_12325.
- Glutaryl-CoA => Crotonoyl-CoA. Glutaryl-CoA + Electron-transferring flavoprotein <=> Crotonoyl-CoA + Reduced electron-transferring flavoprotein + CO2 (R02488, EC 1.3.8.6). Catalysed by glutaryl-CoA dehydrogenase: UC34_17885.
- Crotonoyl-CoA => (S)-3-Hydroxybutanoyl-CoA. (S)-3-Hydroxybutanoyl-CoA <=> Crotonoyl-CoA + H2O (R03026, EC 4.2.1.17). Catalysed by enoyl-CoA hydratase: UC34_21850.
- (S)-3-Hydroxybutanoyl-CoA => Acetoacetyl-CoA. (S)-3-Hydroxybutanoyl-CoA + NADP+ <=> Acetoacetyl-CoA + NADPH + H+ (R01976, EC 1.1.1.157). Catalysed by 3-hydroxybutyryl-CoA dehydrogenase: UC34_02035, UC34_09270.
- Acetoacetyl-CoA => Acetyl-CoA. 2 Acetyl-CoA <=> CoA + Acetoacetyl-CoA (R00238, EC 2.3.1.16, 2.3.1.9). Catalysed by acetyl-CoA C-acetyltransferase: UC34_06780, UC34_06975, UC34_02185, UC34_13915, UC34_14305, UC34_14330, UC34_18705; acetyl-CoA acyltransferase: UC34_04410, UC34_06780, UC34_06975, UC34_12325.
- Benzoate => Benzoyl-CoA. ATP + Benzoate + CoA <=> AMP + Diphosphate + Benzoyl-CoA (R01422, EC 6.2.1.25). Catalysed by benzoate-CoA ligase: UC34_17215.
- 2,3-Dihydroxybenzoate => 3-Carboxy-2-hydroxymuconate semialdehyde. 2,3-Dihydroxybenzoate + Oxygen <=> 3-Carboxy-2-hydroxymuconate semialdehyde (R01507, EC 1.13.11.14). Catalysed by 2,3-dihydroxy-p-cumate/2,3-dihydroxybenzoate 3,4-dioxygenase: UC34_03370.
- 3-Carboxy-2-hydroxymuconate semialdehyde => 2-Hydroxymuconate semialdehyde. 2-Hydroxymuconate semialdehyde + CO2 <=> 3-Carboxy-2-hydroxymuconate semialdehyde (R02763, EC 4.1.1.-). Catalysed by HCOMODA/2-hydroxy-3-carboxy-muconic semialdehyde decarboxylase: UC34_03375.
- 3-Hydroxybenzoate => 2,5-Dihydroxybenzoate. 3-Hydroxybenzoate + Oxygen + NADH + H+ <=> 2,5-Dihydroxybenzoate + NAD+ + H2O (R02589, EC 1.14.13.24). Catalysed by 3-hydroxybenzoate 6-monooxygenase: UC34_03450.
- (1E)-4-Oxobut-1-ene-1,2,4-tricarboxylate => 4-Carboxy-4-hydroxy-2-oxoadipate. 4-Carboxy-4-hydroxy-2-oxoadipate <=> (1E)-4-Oxobut-1-ene-1,2,4-tricarboxylate + H2O (R04478, EC 4.2.1.83). Catalysed by 4-oxalomesaconate hydratase: UC34_01410.
- 4-Carboxy-4-hydroxy-2-oxoadipate <=> Oxaloacetate + Pyruvate (R00350, EC 4.1.3.17). Catalysed by 4-hydroxy-4-methyl-2-oxoglutarate aldolase: UC34_01415.
- (1E)-4-Oxobut-1-ene-1,2,4-tricarboxylate <=> (1E,3E)-4-Hydroxybuta-1,3-diene-1,2,4-tricarboxylate (R07839, EC 5.3.2.8). Catalysed by 4-oxalomesaconate tautomerase: UC34_01420.
- 3-Sulfocatechol => 2-Hydroxymuconate. 3-Sulfocatechol + Oxygen + H2O <=> 2-Hydroxymuconate + Sulfite (R07795, EC 1.13.11.2). Catalysed by catechol 2,3-dioxygenase: UC34_07145.

Modules complete in this genome
- Catechol meta-cleavage, catechol => acetyl-CoA / 4-methylcatechol => propanoyl-CoA (M00569)
